Clusters of the STRING functional association network
Organism: Saccharopolyspora erythraea NRRL 2338
Each line gives the genes, then the name.

SACE_RS04115, guaB2, apt, gmk, SACE_RS22900, purE, purK, purH, purN, guaA, guaB3, guaB-2, purM, purF, purL, purQ, purS, purC, purB,, purD, purA -> Purine biosynthesis, and IMP dehydrogenase activity
purE, purK, purH, purN, purM, purF, purL, purQ, purS, purC, purB,, purD, purA -> IMP metabolic process
purN, purM, purF, purL, purQ, purS, purD -> De novo IMP biosynthetic process
SACE_RS04115, guaB2, guaA, guaB3, guaB-2 -> IMP dehydrogenase activity, and NAD synthase
pyrR, pyrB, pyrC, SACE_RS10185, carA, carB, pyrF, pyrD, pyrE, pbuX2, pyrE-2 -> De novo UMP biosynthetic process
pyrR, pyrB, pyrC, carA, carB, pyrF -> Pyrimidine biosynthesis
SACE_RS02905, nrdB, nrdA, SACE_RS08675, tmk -> Ribonucleoside-diphosphate reductase activity, and dTTP biosynthetic process
SACE_RS01660, SACE_RS05055, add, adoK, codA, SACE_RS10905, add-3, SACE_RS15665, add-4, adoK-2, codA-2, deoD,, upp, add-5, deoA, cdd, SACE_RS31640, SACE_RS31645, SACE_RS31650, SACE_RS31655 -> Deaminase activity, and Pyrimidine metabolism
SACE_RS05055, codA, SACE_RS10905, codA-2, deoD,, upp, deoA, cdd, SACE_RS31640, SACE_RS31645, SACE_RS31650, SACE_RS31655 -> Pyrimidine metabolism, and ABC transporter, permease
SACE_RS05055, SACE_RS10905, deoD,, upp, deoA, cdd -> Pyrimidine nucleoside metabolic process, and UMP salvage
SACE_RS12105, SACE_RS12760, SACE_RS13610, cypA-6, SACE_RS17250, cyp51, SACE_RS20070, SACE_RS20090, SACE_RS20095, SACE_RS20100, SACE_RS20105, cypD, rhf, cyp20-2, cyp2, cypA-8, SACE_RS29325 -> Cytochrome P450, conserved site, and Oxidoreductase FAD-binding domain
SACE_RS12105, SACE_RS12760, SACE_RS13610, cypA-6, SACE_RS17250, SACE_RS20105, cypD, rhf, cyp20-2, cyp2, cypA-8 -> Cytochrome P450, conserved site, and Oxidoreductase FAD-binding domain
SACE_RS01660, add, add-3, SACE_RS15665, adoK-2 -> Ribonucleoside hydrolase-like, and Adenosine deaminase
dacB, SACE_RS01930, tilS, hpt, SACE_RS02280, rex -> Mixed, incl. Purine salvage, and Zincin-like metallopeptidase
SACE_RS12105, SACE_RS12760, SACE_RS17250, cypD, rhf -> Oxidoreductase FAD-binding domain, and Cytochrome P450, E-class, group I
folE, folP, folX, folK, SACE_RS01990, panC, panD, coaX, thiE, thiO, ThiS, thiG, thiD, thiC, bioF, bioD, folP-2, thiD-2, tenA, folC, panB, coaA,, dfp, ribG, ribC, ribA, ribH, SACE_RS10990, adk, ribA-2, toxB, ribD-2, SACE_RS15570, bioA2, folP-3, bioB, bioA, bioF-3, SACE_RS22730, folE2, coaD, thiL, rsgA, SACE_RS34515 -> Vitamin biosynthetic process, and Coenzyme A metabolic process
folE, folP, folX, folK, SACE_RS01990, panC, panD, coaX, bioF, bioD, folP-2, folC, panB, coaA,, dfp, ribG, ribC, ribA, ribH, SACE_RS10990, ribA-2, toxB, ribD-2, SACE_RS15570, bioA2, folP-3, bioB, bioA, bioF-3, SACE_RS22730, folE2, coaD -> Mixed, incl. Folate biosynthesis, and Biotin metabolic process
folE, folP, folX, folK, SACE_RS01990, panC, panD, coaX, folP-2, folC, panB, coaA,, dfp, ribG, ribC, ribA, ribH, SACE_RS10990, ribA-2, toxB, ribD-2, SACE_RS15570, folP-3, folE2, coaD -> Folate biosynthesis, and Pantothenate metabolic process
folE, folP, folX, folK, folP-2, folC, ribG, ribC, ribA, ribH, ribA-2, toxB, ribD-2, folP-3, folE2 -> Riboflavin biosynthesis, and Folic acid biosynthetic process
folE, folP, folX, folK, folE2 -> GTP cyclohydrolase I, C-terminal/NADPH-dependent 7-cyano-7-deazaguanine reductase, and Folic acid biosynthetic process
ribG, ribC, ribA, ribH, ribA-2, ribD-2 -> Riboflavin biosynthesis
SACE_RS01990, panC, panD, coaX, panB, coaA,, dfp, coaD -> Pantothenate metabolic process, and Coenzyme A biosynthesis
bioF, bioD, bioB, bioA, bioF-3 -> Biotin metabolic process
thiE, thiO, ThiS, thiG, thiD, thiC, thiD-2, tenA, adk, thiL, rsgA, SACE_RS34515 -> Thiamine metabolism
thiE, thiO, ThiS, thiG, thiD, thiC -> Thiamine diphosphate metabolic process
ispD, ispF, ispE, SACE_RS04385, ispH-2, SACE_RS04985, SACE_RS04990, hemW, miaB, miaA, suhB, dxs, pgsA, SACE_RS28180, rimO, ispG, dxr, rlmN, cdsA, SACE_RS31305, suhB-2, ino1 -> Mixed, incl. Isoprene biosynthesis, and Radical SAM, alpha/beta horseshoe
ispD, ispF, ispE, SACE_RS04385, ispH-2, SACE_RS04985, SACE_RS04990, hemW, miaB, miaA, dxs, rimO, ispG, dxr, rlmN, SACE_RS31305 -> Isoprene biosynthesis, and Radical SAM, alpha/beta horseshoe
ispD, ispF, ispE, ispH-2, hemW, dxs, rimO, ispG, dxr, rlmN -> Isoprene biosynthesis, and Radical SAM, alpha/beta horseshoe
ispD, ispF, ispE, dxs, dxr -> Isoprene biosynthesis
SACE_RS04385, SACE_RS04985, SACE_RS04990, miaB, miaA, SACE_RS31305 -> Mixed, incl. LOG family, and Methylthiotransferase
pgsA, SACE_RS28180, cdsA -> CDP-alcohol phosphatidyltransferase, and Cytidylyltransferase activity
nudC, SACE_RS05440, pncA, pncB, nadD, nadE, pncB-2, pncA-2, pncA-3, SACE_RS18410, nadC, nadB, nadA, SACE_RS27810, SACE_RS27815, SACE_RS27820, SACE_RS27825, SACE_RS27830, pntAA, pntAb, pntB, SACE_RS29465, nnrD -> Nicotinate and nicotinamide metabolism, and Isochorismatase-like
nudC, SACE_RS05440, pncA, pncB, nadD, nadE, pncB-2, pncA-2, pncA-3, SACE_RS18410, pntAA, pntAb, pntB, SACE_RS29465, nnrD -> Nicotinate and nicotinamide metabolism, and Isochorismatase-like
nudC, nadD, nadE, SACE_RS18410, pntAA, pntAb, pntB -> Nicotinate and nicotinamide metabolism
nadC, nadB, nadA, SACE_RS27810, SACE_RS27815, SACE_RS27820 -> NAD biosynthetic process, and PUA-like superfamily
cyp51, SACE_RS20070, SACE_RS20090, SACE_RS20095, SACE_RS20100, SACE_RS29325 -> Cytochrome P450, conserved site, and Polyketide synthase dimerisation element domain
SACE_RS01880, SACE_RS01885, sdrD, SACE_RS07260, phoH, ybeY, SACE_RS07275, SACE_RS07280, bex, SACE_RS07290, SACE_RS07295, SACE_RS07300, SACE_4228, SACE_4229, SACE_5782, SACE_RS27710, SACE_RS27715, SACE_RS28450 -> Mixed, incl. CD225/Dispanin family, and Transporter associated domain
SACE_RS01880, SACE_RS01885, sdrD, SACE_RS07260, phoH, ybeY, SACE_RS07275, SACE_RS07280, bex, SACE_RS07290, SACE_RS07295, SACE_RS07300 -> Mixed, incl. CD225/Dispanin family, and Ribosome biogenesis
phoH, ybeY, SACE_RS07275, SACE_RS07280, bex -> Ribosome biogenesis, and PhoH-like protein
SACE_RS01880, SACE_RS01885, SACE_RS07290, SACE_RS07295, SACE_RS07300 -> CD225/Dispanin family, and SnoaL-like domain
